Thiamine diphosphate biosynthesis in Phaeodactylibacter luteus

Class: Cofactor biosynthesis. Proteins placed by automatic annotation (unreviewed entries).

Sub-pathway: thiamine diphosphate from thiamine phosphate
Step 1 of 1: thiamine-phosphate kinase (EC 2.7.4.16). Genes: thiL (FRY97_15355, A0A5C6RJR5)
  thiamine phosphate + ATP = thiamine diphosphate + ADP [RHEA:15913]
